# Carbon fixation in photosynthetic organisms - Edwardsiella piscicida EIB202
KEGG pathway etr00710
Organism: Edwardsiella piscicida EIB202 (Prokaryotes > Bacteria > Enterobacteria > Edwardsiella)
The steps and any description are KEGG's general ones. This genome's genes are matched to them by orthology.
Class: Metabolism > Energy metabolism

[CAM (Crassulacean acid metabolism), dark (module M00168, complete in this genome)]
Step 1: Phosphoenolpyruvate + CO2 => Oxaloacetate. Orthophosphate + Oxaloacetate <=> H2O + Phosphoenolpyruvate + CO2 (R00345, EC 4.1.1.31). Catalysed by phosphoenolpyruvate carboxylase: ETAE_3484.
Step 2: Oxaloacetate => (S)-Malate. (S)-Malate + NAD+ <=> Oxaloacetate + NADH + H+ (R00342, EC 1.1.1.37). Catalysed by malate dehydrogenase: mdh (ETAE_0386).

[Reductive pentose phosphate cycle (Calvin cycle) (module M00165, partly present)]
Step 1: CO2 + D-Ribulose 1,5-bisphosphate => 3-Phospho-D-glycerate. Reaction R00024. No gene is listed for this step.
Step 2: 3-Phospho-D-glycerate => 3-Phospho-D-glyceroyl phosphate. ATP + 3-Phospho-D-glycerate <=> ADP + 3-Phospho-D-glyceroyl phosphate (R01512, EC 2.7.2.3). Catalysed by phosphoglycerate kinase: ETAE_2957.
Step 3: 3-Phospho-D-glyceroyl phosphate => D-Glyceraldehyde 3-phosphate. D-Glyceraldehyde 3-phosphate + Orthophosphate + NAD+ <=> 3-Phospho-D-glyceroyl phosphate + NADH + H+ (R01061, EC 1.2.1.12). Catalysed by glyceraldehyde 3-phosphate dehydrogenase (phosphorylating): gapA (ETAE_1483).
Step 4: D-Glyceraldehyde 3-phosphate <=> Glycerone phosphate (R01015, EC 5.3.1.1). Catalysed by triosephosphate isomerase (TIM): tpiA (ETAE_3449).
Step 5: D-Glyceraldehyde 3-phosphate + Glycerone phosphate => D-Fructose 1,6-bisphosphate. D-Fructose 1,6-bisphosphate <=> Glycerone phosphate + D-Glyceraldehyde 3-phosphate (R01068, EC 4.1.2.13). Catalysed by fructose-bisphosphate aldolase, class II: fbaA (ETAE_2956).
Step 6: D-Fructose 1,6-bisphosphate => D-Fructose 6-phosphate. D-Fructose 1,6-bisphosphate + H2O <=> D-Fructose 6-phosphate + Orthophosphate (R00762, EC 3.1.3.11). Catalysed by fructose-1,6-bisphosphatase II: glpX (ETAE_3443); fructose-1,6-bisphosphatase I: fbp (ETAE_0381).
Step 7: D-Fructose 6-phosphate + D-Glyceraldehyde 3-phosphate <=> D-Erythrose 4-phosphate + D-Xylulose 5-phosphate (R01067, EC 2.2.1.1). Catalysed by transketolase: ETAE_2959.
Step 8: D-Erythrose 4-phosphate + Glycerone phosphate => Sedoheptulose 1,7-bisphosphate. Sedoheptulose 1,7-bisphosphate <=> Glycerone phosphate + D-Erythrose 4-phosphate (R01829, EC 4.1.2.13). Catalysed by fructose-bisphosphate aldolase, class II: fbaA.
Step 9: From the product of step 7: D-Erythrose 4-phosphate + D-Fructose 6-phosphate => Sedoheptulose 7-phosphate + D-Glyceraldehyde 3-phosphate. Sedoheptulose 7-phosphate + D-Glyceraldehyde 3-phosphate <=> D-Erythrose 4-phosphate + D-Fructose 6-phosphate (R08575, EC 2.2.1.2). Catalysed by transaldolase: talB (ETAE_0570).
Step 10: From the product of step 8: Sedoheptulose 1,7-bisphosphate => Sedoheptulose 7-phosphate. Reaction R01845. No gene is listed for this step.
Step 11: Sedoheptulose 7-phosphate + D-Glyceraldehyde 3-phosphate <=> D-Ribose 5-phosphate + D-Xylulose 5-phosphate (R01641, EC 2.2.1.1). Catalysed by transketolase: ETAE_2959.
Step 12: D-Ribose 5-phosphate <=> D-Ribulose 5-phosphate (R01056, EC 5.3.1.6). Catalysed by ribose 5-phosphate isomerase A: rpiA (ETAE_2950).
Step 13: From the product of step 11: D-Xylulose 5-phosphate => D-Ribulose 5-phosphate. D-Ribulose 5-phosphate <=> D-Xylulose 5-phosphate (R01529, EC 5.1.3.1). Catalysed by ribulose-phosphate 3-epimerase: rpe (ETAE_3257).
Step 14: D-Ribulose 5-phosphate => D-Ribulose 1,5-bisphosphate. Reaction R01523. No gene is listed for this step.

[Further reactions]
Oxaloacetate => Phosphoenolpyruvate. ATP + Oxaloacetate <=> ADP + Phosphoenolpyruvate + CO2 (R00341, EC 4.1.1.49). Catalysed by phosphoenolpyruvate carboxykinase (ATP): pckA (ETAE_3277).
(S)-Malate <=> Pyruvate + CO2. (S)-Malate + NADP+ <=> Pyruvate + CO2 + NADPH + H+ (R00216, EC 1.1.1.40). Catalysed by malate dehydrogenase (oxaloacetate-decarboxylating)(NADP+): maeB (ETAE_1122).

[Compounds on the reference map, across all species]
H2O; CO2; Pyruvate; Oxaloacetate; L-Alanine; L-Aspartate; Phosphoenolpyruvate; D-Fructose 6-phosphate; Glycerone phosphate; D-Ribose 5-phosphate; D-Glyceraldehyde 3-phosphate; (S)-Malate; 3-Phospho-D-glycerate; D-Ribulose 5-phosphate; D-Xylulose 5-phosphate; 3-Phospho-D-glyceroyl phosphate; D-Erythrose 4-phosphate; D-Fructose 1,6-bisphosphate; Sedoheptulose 1,7-bisphosphate; D-Ribulose 1,5-bisphosphate; Sedoheptulose 7-phosphate

[Modules complete in this genome]
CAM (Crassulacean acid metabolism), dark (M00168)

[Related pathways]
Glycolysis / Gluconeogenesis; Phenylalanine, tyrosine and tryptophan biosynthesis; Glyoxylate and dicarboxylate metabolism; Other carbon fixation pathways
